Measles - Trichosurus vulpecula (common brushtail)
KEGG pathway tvp05162
Organism: Trichosurus vulpecula (common brushtail) (Eukaryotes > Animals > Mammals > other Metatheria)
The steps and any description are KEGG's general ones. This genome's genes are matched to them by orthology.
Class: Human Diseases > Infectious disease: viral

Interactions and regulation (reference wiring, genes placed by orthology)
Key: -> activation, -| inhibition, => induced expression, =| repressed expression, --- binding, -+- dissociation, ..> indirect effect, -/- lost interaction, ... state change.
118845551 [CD46] --- MSN
RIGI -> MAVS
MAVS -> TRAF3; CHUK/IKBKB/IKBKG
TRAF3 -> the complex of IKBKE + TBK1
the complex of IKBKE + TBK1 -> IRF3 (phosphorylation)
IRF3 => 118831614 [IFNA] group (118831614 [IFNA], 118831665 [IFNA], 118831668 [IFNA], 118831684 [IFNA], 118833434 [IFNA], 118833537 [IFNA], 118833550 [IFNA], 118833552 [IFNA], 118833554 [IFNA], 118833559 [IFNA], 118833564 [IFNA], 118833565 [IFNA], 118833567 [IFNA], 118833589 [IFNA], 118833624 [IFNA], 118840427 [IFNA], 118840434 [IFNA], 118840441 [IFNA]); 118834723 [IFNB] group (118834723 [IFNB], 118834733 [IFNB], 118836026 [IFNB], 118836153 [IFNB], 118836347 [IFNB], 118840459 [IFNB], 118849866 [IFNB])
CHUK/IKBKB/IKBKG -> NFKBIB/NFKBIA
IFIH1 -> MAVS
NFKB1/RELA => 118831614 [IFNA] group; 118834723 [IFNB] group
TLR2/TLR4 -> MYD88
MYD88 -> IRAK4
IRAK4 -> TRAF6
TRAF6 -> the complex of MAP3K7 + TAB2
the complex of MAP3K7 + TAB2 -> CHUK/IKBKB/IKBKG (phosphorylation)
the complex of MAP3K7 + TAB2 -> MAPK8/MAPK9/MAPK10 (indirect effect)
MAPK8/MAPK9/MAPK10 -> JUN/FOS
JUN/FOS => IL1A/IL1B; IL6; IL12A/IL12B
TLR7/TLR9 -> MYD88
IRAK4 -> IRF7
IRF7 => 118831614 [IFNA] group; 118834723 [IFNB] group
118831665 [IFNA] group (118831614 [IFNA], 118831665 [IFNA], 118831668 [IFNA], 118831684 [IFNA], 118833434 [IFNA], 118833537 [IFNA], 118833550 [IFNA], 118833552 [IFNA], 118833554 [IFNA], 118833559 [IFNA], 118833564 [IFNA], 118833565 [IFNA], 118833567 [IFNA], 118833589 [IFNA], 118833624 [IFNA], 118840427 [IFNA], 118840434 [IFNA], 118840441 [IFNA], 118834723 [IFNB], 118834733 [IFNB], 118836026 [IFNB], 118836153 [IFNB], 118836347 [IFNB], 118840459 [IFNB], 118849866 [IFNB]) -> IFNAR1/IFNAR2
IFNAR1/IFNAR2 --- JAK1/TYK2
JAK1/TYK2 -> STAT1/STAT2 (phosphorylation)
STAT1/STAT2 --- IRF9
IRF9 => 118848195 [OAS]/118848211 [OAS]/118853468 [OAS]; ADAR; EIF2AK2
118849510 [RACK1]/118854158 [RACK1]/118854270 [RACK1] --- IFNAR1/IFNAR2; STAT1/STAT2
TNFAIP3 -| TRAF6
NFKB1/RELA => IL1A/IL1B; IL6; IL12A/IL12B
EIF2AK2 phosphorylates EIF2S1
FASLG -> FAS
FAS -> FADD
FADD -> CASP8
CASP8 -> CASP3/118853360 [CASP3]; BID
BID -> BAX; BAK1
RCHY1 -| TP53 (ubiquitination)
TP73 => BBC3
TRADD -> FADD
BAD -| BCL2; BCL2L1
BCL2 -| BAX; BAK1
APAF1 -> CASP9
CASP9 -> CASP3/118853360 [CASP3]
CDKN1B -| the complex of CCND1 group (CCND1, CCND2, CCND3, CCNE2, CCNE1) + CDK6/CDK2
IL2 -> IL2RA/IL2RB
IL2RA/IL2RB --- JAK1/JAK3
JAK1/JAK3 -> STAT3/STAT5A/118845877 [STAT5B] (phosphorylation)
CD28 -> PIK3R2 group (PIK3R2, PIK3R1, PIK3CD, PIK3CB, PIK3CA, 118848204 [PIK3R1_2_3]) (indirect effect)
PIK3R2 group -> Phosphatidylinositol-3,4,5-trisphosphate
Phosphatidylinositol-3,4,5-trisphosphate -> AKT2/AKT1/AKT3
AKT2/AKT1/AKT3 -| GSK3B (phosphorylation)
CBLB -| PIK3R2 group (ubiquitination)

Genes
PIK3CD (118835812): phosphatidylinositol-4,5-bisphosphate 3-kinase catalytic subunit alpha/beta/delta [K00922; EC 2.7.1.153]
PIK3CB (118838362): phosphatidylinositol-4,5-bisphosphate 3-kinase catalytic subunit alpha/beta/delta [K00922; EC 2.7.1.153]
PIK3CA (118845776): phosphatidylinositol-4,5-bisphosphate 3-kinase catalytic subunit alpha/beta/delta [K00922; EC 2.7.1.153]
APAF1 (118852280): apoptotic protease-activating factor [K02084]
CDK6 (118850330): cyclin-dependent kinase 6 [K02091; EC 2.7.11.22]
BAD (118852834): Bcl-2-antagonist of cell death [K02158]
BAX (118838441): apoptosis regulator BAX [K02159]
BCL2 (118851532): (RefSeq) apoptosis regulator Bcl-2 [K02161]
CASP3 (118853359): caspase 3 [K02187; EC 3.4.22.56]
118853360: caspase 3 [K02187; EC 3.4.22.56]
CDK2 (118852073): cyclin-dependent kinase 2 [K02206; EC 2.7.11.22]
FADD (118852616): FAS-associated death domain protein [K02373]
NFKB1 (118853637): nuclear factor NF-kappa-B p105 subunit [K02580]
NFKBIB (118838192): NF-kappa-B inhibitor beta [K02581]
PIK3R2 (118829571): phosphoinositide-3-kinase regulatory subunit alpha/beta/delta [K02649]
118848204: phosphoinositide-3-kinase regulatory subunit alpha/beta/delta [K02649]
PIK3R1 (118852707): phosphoinositide-3-kinase regulatory subunit alpha/beta/delta [K02649]
GSK3B (118838833): glycogen synthase kinase 3 beta [K03083; EC 2.7.11.26]
CSNK2A1 (118841564): casein kinase II subunit alpha [K03097; EC 2.7.11.1]
CSNK2A2 (118843003): casein kinase II subunit alpha [K03097; EC 2.7.11.1]
TRADD (118844269): tumor necrosis factor receptor type 1-associated DEATH domain protein [K03171]
TRAF3 (118843066): TNF receptor-associated factor 3 [K03174]
TRAF6 (118853553): TNF receptor-associated factor 6 [K03175; EC 2.3.2.27]
EIF2S1 (118828147): translation initiation factor 2 subunit 1 [K03237]
EIF3H (118834584): translation initiation factor 3 subunit H [K03247]
118833198: heat shock cognate 71 kDa protein-like [K03283]
HSPA8 (118835983): (RefSeq) heat shock cognate 71 kDa protein [K03283]
118845756: heat shock cognate 71 kDa protein-like [K03283]
118845855: heat shock cognate 71 kDa protein-like isoform X1 [K03283]
118846126: heat shock 70 kDa protein 1B-like [K03283]
118846127: heat shock 70 kDa protein 1B-like [K03283]
118850408: heat shock cognate 71 kDa protein-like [K03283]
118852096: heat shock cognate 71 kDa protein-like [K03283]
118856191: heat shock 70 kDa protein 1A [K03283]
HSPA1L (118856565): (RefSeq) heat shock 70 kDa protein 1-like [K03283]
118858163: heat shock 70 kDa protein 6-like [K03283]
118845551: membrane cofactor protein [K04007]
FOS (118829992): proto-oncogene protein c-fos [K04379]
IL1A (118842699): interleukin-1 alpha [K04383]
FASLG (118848364): tumor necrosis factor ligand superfamily member 6 [K04389]
FAS (118829236): tumor necrosis factor receptor superfamily member 6 isoform X1 [K04390]
CASP8 (118848172): caspase 8 [K04398; EC 3.4.22.61]
CASP9 (118838312): (RefSeq) caspase-9 [K04399; EC 3.4.22.62]
TAB2 (118856682): TAK1-binding protein 2 [K04404]
MAP3K7 (118856646): mitogen-activated protein kinase kinase kinase 7 [K04427; EC 2.7.11.25]
MAPK8 (118828245): mitogen-activated protein kinase 8/9/10 (c-Jun N-terminal kinase) [K04440; EC 2.7.11.24]
MAPK9 (118844016): mitogen-activated protein kinase 8/9/10 (c-Jun N-terminal kinase) [K04440; EC 2.7.11.24]
MAPK10 (118852741): mitogen-activated protein kinase 8/9/10 (c-Jun N-terminal kinase) [K04440; EC 2.7.11.24]
JUN (118848940): transcription factor AP-1 [K04448]
TP53 (118856593): tumor protein p53 [K04451]
AKT2 (118838525): RAC serine/threonine-protein kinase [K04456; EC 2.7.11.1]
AKT1 (118843286): RAC serine/threonine-protein kinase [K04456; EC 2.7.11.1]
AKT3 (118846414): RAC serine/threonine-protein kinase [K04456; EC 2.7.11.1]
CHUK (118828849): inhibitor of nuclear factor kappa-B kinase subunit alpha [K04467; EC 2.7.11.10]
CCND1 (118852949): G1/S-specific cyclin-D1 [K04503]
IL1B (118844336): interleukin-1 beta [K04519]
BCL2L1 (118843633): (RefSeq) bcl-2-like protein 1 isoform X1 [K04570]
STAT3 (118846384): signal transducer and activator of transcription 3 [K04692]
IRF9 (118829158): interferon regulatory factor 9 [K04693]
BID (118850136): BH3 interacting domain death agonist [K04726]
MYD88 (118831332): myeloid differentiation primary response protein MyD88 [K04729]
IRAK4 (118850416): interleukin-1 receptor-associated kinase 4 [K04733; EC 2.7.11.1]
NFKBIA (118843820): NF-kappa-B inhibitor alpha [K04734]
RELA (118853831): transcription factor p65 [K04735]
IL2RA (118851599): interleukin-2 receptor subunit alpha [K05068]
IL2RB (118851466): interleukin-2 receptor subunit beta [K05069]
IFNAR1 (118838643): interferon alpha/beta receptor 1 [K05130]
IFNAR2 (118837703): interferon alpha/beta receptor 2 isoform X1 [K05131]
TLR7 (118835570): toll-like receptor 7 [K05404]
IL6 (118852003): interleukin-6 [K05405]
IL12A (118848889): interleukin-12 subunit alpha [K05406]
TBK1 (118850425): TANK-binding kinase 1 [K05410; EC 2.7.11.10]
IRF3 (118835489): interferon regulatory factor 3 [K05411]
118831614: interferon alpha [K05414]
118831665: interferon alpha [K05414]
118831668: interferon alpha [K05414]
118831684: interferon alpha [K05414]
118833434: interferon alpha [K05414]
118833537: interferon alpha [K05414]
118833550: interferon alpha [K05414]
118833552: interferon alpha [K05414]
118833554: interferon alpha [K05414]
118833559: interferon alpha [K05414]
118833564: interferon alpha [K05414]
118833565: interferon alpha [K05414]
118833567: interferon alpha [K05414]
118833589: interferon alpha [K05414]
118833624: interferon alpha [K05414]
118840427: interferon alpha [K05414]
118840434: interferon alpha [K05414]
118840441: interferon alpha [K05414]
118834723: interferon beta [K05415]
118834733: interferon beta [K05415]
118836026: interferon beta [K05415]
118836153: interferon beta [K05415]
118836347: interferon beta [K05415]
118840459: interferon beta [K05415]
118849866: interferon beta [K05415]
IL12B (118842089): interleukin-12 subunit beta [K05425]
IL2 (118852823): interleukin-2 [K05429]
MSN (118833068): moesin [K05763]
CD3D (118839151): T-cell surface glycoprotein CD3 delta chain [K06450]
CD3E (118840025): T-cell surface glycoprotein CD3 epsilon chain [K06451]
CD3G (118840065): T-cell surface glycoprotein CD3 gamma chain [K06452]
CD28 (118847140): CD28 antigen [K06470]
118833865: C-type lectin domain family 4 member L/M [K06563]
CDKN1B (118850228): cyclin-dependent kinase inhibitor 1B [K06624]
CCNE2 (118834852): G1/S-specific cyclin-E1 [K06626]
CCNE1 (118840887): G1/S-specific cyclin-E1 [K06626]
IKBKB (118843636): inhibitor of nuclear factor kappa-B kinase subunit beta [K07209; EC 2.7.11.10]
IKBKG (118833128): inhibitor of nuclear factor kappa-B kinase subunit gamma [K07210]
IKBKE (118845457): inhibitor of nuclear factor kappa-B kinase subunit epsilon [K07211; EC 2.7.11.10]
RAB9A (118838384): Ras-related protein Rab-9A [K07899]
RAB9B (118832555): Ras-related protein Rab-9B [K07900]
IRF7 (118853854): interferon regulatory factor 7 [K09447]
BBC3 (118839422): Bcl-2-binding component 3 [K10132]
RCHY1 (118854546): RING finger and CHY zinc finger domain-containing protein 1 [K10144; EC 2.3.2.27]
TP73 (118838336): tumor protein p73 [K10148]
CCND2 (118851637): G1/S-specific cyclin-D2 [K10151]
CCND3 (118856206): G1/S-specific cyclin-D3 [K10152]
TLR2 (118854154): toll-like receptor 2 [K10159]
TLR4 (118840860): toll-like receptor 4 [K10160]
TLR9 (118830573): toll-like receptor 9 [K10161]
JAK1 (118847807): Janus kinase 1 [K11217; EC 2.7.10.2]
JAK3 (118834665): Janus kinase 3 [K11218; EC 2.7.10.2]
TYK2 (118849736): non-receptor tyrosine-protein kinase TYK2 [K11219; EC 2.7.10.2]
STAT1 (118836098): signal transducer and activator of transcription 1 [K11220]
STAT2 (118849960): signal transducer and activator of transcription 2 [K11221]
STAT5A (118846383): signal transducer and activator of transcription 5A [K11223]
118845877: signal transducer and activator of transcription 5B [K11224]
TNFAIP3 (118858399): tumor necrosis factor, alpha-induced protein 3 [K11859; EC 3.4.19.12]
RIGI (118831001): ATP-dependent RNA helicase DDX58 [K12646; EC 5.6.2.6]
IFIH1 (118838191): interferon-induced helicase C domain-containing protein 1 [K12647; EC 5.6.2.6]
MAVS (118841554): mitochondrial antiviral-signaling protein [K12648]
ADAR (118847489): double-stranded RNA-specific adenosine deaminase [K12968; EC 3.5.4.37]
BAK1 (118857067): Bcl-2 homologous antagonist/killer [K14021]
118848195: 2'-5'-oligoadenylate synthase 1-like isoform X1 [K14216; EC 2.7.7.84]
118848211: 2'-5'-oligoadenylate synthase 1-like [K14216; EC 2.7.7.84]
118853468: 2'-5'-oligoadenylate synthase 1-like [K14216; EC 2.7.7.84]
118849510: receptor of activated protein C kinase 1-like [K14753]
118854158: receptor of activated protein C kinase 1-like [K14753]
118854270: receptor of activated protein C kinase 1-like [K14753]
EIF2AK2 (118843195): (RefSeq) interferon-induced, double-stranded RNA-activated protein kinase [K16195; EC 2.7.11.1]
CBLB (118838626): E3 ubiquitin-protein ligase CBL-B [K22517; EC 2.3.2.27]
